DIBOA-glucoside biosynthesis

Organism: Musa balbisiana
Source: MbalbisianaCyc enzyme list, placed on PMN pathways by enzyme name (computationally predicted pathway/genome database)

Identifier: PWY-6949
Synonyms: DIBOA biosynthesis; DIBOA-Glc biosynthesis
Pathway class: Phytoalexin Biosynthesis
Linked pathways: DIMBOA-glucoside biosynthesis
Expected taxonomic range: Magnoliopsida
Expected taxonomic range: Magnoliopsida
References: PMID 11556781, 10385992, 12620350, 9235894, 18192444, 19577780, 10804466, 12239364

Summary (from the reference record of this pathway):
General Background Benzoxazinoids were identified in the early 1960s as secondary metabolites of the grasses (including the major agricultural crops maize (Zea mays), wheat (Triticum aestivum), and rye (Secale cereale)) that function as natural pesticides and exhibit allelopathic properties [PMID 10804466]. Benzoxazinoids are synthesized in two subfamilies of the Poaceae and sporadically in single species of the dicots [PMID 19577780]. They play an important role in defense against pests such as insects, pathogenic fungi and bacteria. The most common benzoxazinoids are DIBOA and DIMBOA. Since the aglycone benzoxazinoids are autotoxic, they are stored in glucosylated forms that have reduced chemical reactivity [PMID 10804466]. The glucosides are stored in the vacuoles [PMID 12239364]. This allows the plants to store the toxic compounds in anticipation of pathogen attacks, prompting the suggestion to name these compounds "phytoanticipins". About This Pathway The synthesis of benzoxazinoids starts with the cleavage of indole-3-glycerol phosphate (an intermediate in tryptophan biosynthesis) to form indole. Indole is a volatile compound and can be used, in conjunction with several terpenoids, to form cocktails of volatile products that are used in parasitic defense [PMID 11556781]. However, indole can be directed to the pathway described here, where is it converted into benzoxazinoids by a series of cytochrome P450-dependent monooxygenases. In successive reactions catalyzed by Bx2, Bx3, Bx4 and Bx5 four oxygen atoms are introduced into the indole moiety, producing DIBOA, whichis glucosylated by the enzymes Bx8 and Bx9, forming DIBOA-β-D-glucoside. DIBOA is the main benzoxazinoid in barley. Some plants, like maize, continue by modifying DIBOA-β-D-glucoside into DIMBOA-β-D-glucoside. This is described in pathway DIMBOA-glucoside biosynthesis.

Reaction steps:
1. (1S,2R)-1-C-(indol-3-yl)glycerol 3-phosphate => indole + D-glyceraldehyde 3-phosphate (EC 4.1.2.8; RXN0-2381)
   enzyme: indoleglycerol phosphate aldolase, encoded by ITC1587_BCHR9_G25950, ITC1587_BCHR2_G03590, ITC1587_BCHR10_G29710, ITC1587_BCHR4_G09007, ITC1587_BCHRUN_RANDOM_G39414, ITC1587_BCHR8_G23832
2. indole + dioxygen + a reduced [NADPH-hemoprotein reductase] => indolin-2-one + an oxidized [NADPH-hemoprotein reductase] + H2O (EC 1.14.14.153; RXN-6681)
   enzyme: indole monooxygenase, encoded by ITC1587_BCHRUN_RANDOM_G39406, ITC1587_BCHR11_G34363, ITC1587_BCHR11_G34374
3. indolin-2-one + dioxygen + a reduced [NADPH-hemoprotein reductase] => 3-hydroxyindolin-2-one + an oxidized [NADPH-hemoprotein reductase] + H2O (EC 1.14.14.157; RXN-6682)
   enzyme: indolin-2-one monooxygenase, encoded by ITC1587_BCHR3_G07482
4. 3-hydroxyindolin-2-one + dioxygen + a reduced [NADPH-hemoprotein reductase] => HBOA + an oxidized [NADPH-hemoprotein reductase] + H2O (EC 1.14.14.109; RXN-6683)
   enzyme: 3-hydroxyindolin-2-one monooxygenase, encoded by ITC1587_BCHR11_G34362
5. HBOA + dioxygen + a reduced [NADPH-hemoprotein reductase] => DIBOA + an oxidized [NADPH-hemoprotein reductase] + H2O + H+ (EC 1.14.14.110; RXN-6684)
   no enzyme is linked to this step in the database
6. UDP-α-D-glucose + DIBOA => DIBOA-β-D-glucoside + UDP (EC 2.4.1.202; RXN-7021)
   no enzyme is linked to this step in the database

Genes (11): ITC1587_BCHR9_G25950, ITC1587_BCHR2_G03590, ITC1587_BCHR10_G29710, ITC1587_BCHR4_G09007, ITC1587_BCHRUN_RANDOM_G39414, ITC1587_BCHR8_G23832, ITC1587_BCHRUN_RANDOM_G39406, ITC1587_BCHR11_G34363, ITC1587_BCHR11_G34374, ITC1587_BCHR3_G07482, ITC1587_BCHR11_G34362
